One subsystem of Path2Models BMID000000140930, a genome-scale metabolic model of Volvox carteri f. nagariensis: 3 reactions and 2 genes.
The model assigns no subsystems; reactions are grouped by the KEGG pathway of their KEGG reaction, so a group may be only a fragment of its pathway. Arrows are two-way because the pipeline did not curate directions.

1. farnesyl-diphosphate:farnesyl-diphosphate farnesyltransferase, EC 2.5.1.-, 2.5.1.103, 2.5.1.21, 2.5.1.96
   2 Farnesyl diphosphate ⇌ diphosphate(3-) + presqualene diphosphate  (intracellular)
   Genes: VOLCADRAFT_79344

2. presqualene-diphosphate diphosphate-lyase (reducing, squalene-forming), EC 1.3.1.-, 1.3.1.96, 2.5.1.21
   H(+) + presqualene diphosphate + NADPH ⇌ diphosphate(3-) + squalene + NADP(+)  (intracellular)
   Genes: VOLCADRAFT_79344

3. squalene,NADPH:oxygen oxidoreductase (2,3-epoxidizing), EC 1.14.13.132, 1.14.99.7
   H(+) + squalene + dioxygen + NADPH ⇌ (S)-2,3-epoxysqualene + H2O + NADP(+)  (intracellular)
   Genes: VOLCADRAFT_74714

Genes: VOLCADRAFT_79344, VOLCADRAFT_74714

Subsystem: Sesquiterpenoid and triterpenoid biosynthesis